Clusters of the STRING functional association network
Organism: Streptomyces clavuligerus

Mixed, incl. Domain of unknown function (DUF3459), and Protein of unknown function (DUF4231): ANW17461.1, ANW17462.1, ANW17463.1, ANW17464.1, ANW17465.1, ANW17466.1
Mixed, incl. O-Antigen nucleotide sugar biosynthesis, and Polysaccharide biosynthetic process: ANW16768.1, ANW16769.1, ANW16770.1, ANW16771.1, ANW16772.1, ANW16773.1, ANW16774.1, ANW21733.1, ANW16775.1, ANW16776.1, ANW21734.1, ANW16777.1, ANW16778.1, ANW16779.1, ANW16781.1, ANW16782.1, ANW21735.1, ANW16783.1, ANW16784.1, ANW17092.1, ANW17093.1, ANW17094.1, ANW17095.1, ANW17235.1, ANW17643.1, pmmB, ANW18569.1, ANW18983.1, ANW18984.1, ANW19305.1, ANW19449.1, ANW19450.1, ANW19463.1, ANW19761.1, ANW19815.1, galE, ANW19817.1, ANW19901.1, rmlA, ANW19936.1, ANW19937.1, ANW19938.1, ANW19939.1, ANW19940.1, ANW19942.1, ANW20236.1, mpg, ANW21250.1, ANW21454.1
Mixed, incl. O-Antigen nucleotide sugar biosynthesis, and Polysaccharide biosynthetic process: ANW16768.1, ANW16769.1, ANW16770.1, ANW16771.1, ANW16772.1, ANW16773.1, ANW16774.1, ANW21733.1, ANW16775.1, ANW16776.1, ANW21734.1, ANW16777.1, ANW16778.1, ANW16779.1, ANW16781.1, ANW16782.1, ANW21735.1, ANW16783.1, ANW16784.1, ANW17092.1, ANW17093.1, ANW17094.1, ANW17095.1, ANW17235.1, ANW17643.1, ANW18569.1, ANW19449.1, ANW19450.1, ANW19463.1, ANW19761.1, ANW19815.1, galE, ANW19817.1, ANW19901.1, ANW20236.1, ANW21250.1, ANW21454.1
Mixed, incl. Polysaccharide biosynthetic process, and Glycosyltransferase subfamily 4-like, N-terminal domain: ANW16768.1, ANW16769.1, ANW16770.1, ANW16771.1, ANW16772.1, ANW16773.1, ANW16774.1, ANW21733.1, ANW16775.1, ANW16776.1, ANW21734.1, ANW16777.1, ANW16778.1, ANW16779.1, ANW16781.1, ANW16782.1, ANW21735.1, ANW16783.1, ANW16784.1, ANW17643.1, ANW18569.1, ANW19450.1, ANW19463.1, ANW20236.1, ANW21250.1, ANW21454.1
Mixed, incl. Polysaccharide biosynthetic process, and Glycosyltransferase subfamily 4-like, N-terminal domain: ANW16768.1, ANW16769.1, ANW16770.1, ANW16771.1, ANW16772.1, ANW16773.1, ANW16774.1, ANW21733.1, ANW16775.1, ANW16776.1, ANW21734.1, ANW16777.1, ANW16778.1, ANW16779.1, ANW16781.1, ANW16782.1, ANW21735.1, ANW16783.1, ANW16784.1
Mostly uncharacterized, incl. Cytochrome c-like domain, and glutamate-1-semialdehyde 2,1-aminomutase activity: ANW16768.1, ANW16769.1, ANW16770.1, ANW16771.1, ANW16772.1, ANW16773.1, ANW16774.1, ANW21733.1, ANW16775.1, ANW16776.1, ANW21734.1
Mixed, incl. Cytochrome c-like domain, and Methyltransferase domain: ANW16773.1, ANW16774.1, ANW21733.1, ANW16775.1, ANW16776.1
Mixed, incl. Nucleotide-sugar biosynthetic process, and Glycosyltransferase 2-like: ANW16769.1, ANW16770.1, ANW16771.1, ANW16772.1, ANW21734.1
UDP-N-acetyl-D-mannosamine/glucosamine dehydrogenase, and Bacterial sugar transferase: ANW17643.1, ANW18569.1, ANW19450.1, ANW19463.1, ANW21454.1
Galactose metabolic process, and Nucleotide-sugar metabolic process: ANW17092.1, ANW17235.1, ANW19449.1, ANW19761.1, ANW19815.1, galE, ANW19817.1, ANW19901.1
Mixed, incl. Alpha-D-phosphohexomutase, alpha/beta/alpha I/II/III, and Nucleotidyl transferase domain: pmmB, ANW18983.1, ANW18984.1, rmlA, ANW19936.1, ANW19937.1, ANW19938.1, ANW19939.1, ANW19940.1, ANW19942.1, mpg
Alpha-D-phosphohexomutase, alpha/beta/alpha I/II/III, and Nucleotidyl transferase domain: pmmB, rmlA, ANW19936.1, ANW19939.1, mpg
Mostly uncharacterized, incl. D-inositol-3-phosphate glycosyltransferase activity, and ABC transporter, permease: ANW18287.1, ANW18488.1, ANW18489.1, ANW18492.1, ANW18493.1, ANW18494.1, ANW18495.1, ANW18496.1, ANW18497.1, ANW18498.1, ANW18499.1, ANW18500.1, ANW21869.1, ANW18501.1, ANW19864.1, ANW19865.1, ANW19866.1, ANW20216.1, ANW20217.1, ANW20240.1, ispD-2, ANW20242.1, ANW22013.1, ANW20245.1, ANW20246.1, ANW20900.1, ANW21070.1
Mixed, incl. D-inositol-3-phosphate glycosyltransferase activity, and NYN domain: ANW18287.1, ANW19864.1, ANW19865.1, ANW19866.1, ANW20216.1, ANW20217.1, ANW20240.1, ispD-2, ANW20242.1, ANW22013.1, ANW20245.1, ANW20246.1, ANW20900.1, ANW21070.1
Mixed, incl. NYN domain, and Helix-turn-helix protein RpiR: ANW18287.1, ANW19864.1, ANW19865.1, ANW19866.1, ANW20216.1, ANW20217.1, ANW20900.1, ANW21070.1
Mixed, incl. Cytidylyltransferase IspD/TarI, and CDP-glycerol glycerophosphotransferase, C-terminal domain: ANW20240.1, ispD-2, ANW20242.1, ANW22013.1, ANW20245.1, ANW20246.1
Mixed, incl. ABC transporter, permease, and Peptidase dimerisation domain: ANW18488.1, ANW18489.1, ANW18492.1, ANW18493.1, ANW18494.1, ANW18495.1, ANW18496.1, ANW18497.1, ANW18498.1, ANW18499.1, ANW18500.1, ANW21869.1, ANW18501.1
Mixed, incl. Haloacid dehalogenase-like hydrolase, and Glycosyltransferase 2-like: ANW18497.1, ANW18498.1, ANW18499.1, ANW18500.1, ANW21869.1, ANW18501.1
Mixed, incl. ABC transporter, permease, and Membrane organization: ANW18488.1, ANW18489.1, ANW18492.1, ANW18493.1, ANW18494.1, ANW18495.1
Mixed, incl. Protein of unknown function DUF6056, and Trigger factor/SurA domain superfamily: ANW18883.1, ANW18884.1, ANW19844.1, ANW19845.1, ANW19847.1, ANW19848.1
Mixed, incl. RNA polymerase, and CarD-like/TRCF, RNAP-interacting domain: rpoD, greA, rpoA, rpoC, rpoB, ANW18991.1, mfd, ANW20289.1, ANW20314.1, rpoZ, rbpA-2
Isoprenoid biosynthetic process, and Sesquiterpenoid and triterpenoid biosynthesis: ANW16759.1, ispB, ANW17219.1, ANW17220.1, ANW17222.1, ANW17223.1, hopA, hopB, hopC, hopD, hopE, ANW17229.1, ANW17230.1, ANW17231.1, ANW17232.1, ANW17233.1, ANW17234.1, ANW17236.1, idi, dxs, ANW17651.1, ispG, dxr, ANW18214.1, ispH, ANW18372.1, ANW18681.1, ANW18857.1, ispF, ispD, ispE, uppS1, ANW21290.1, ANW21291.1, geoA, ANW22128.1
Terpenoid backbone biosynthesis: ANW16759.1, ispB, idi, dxs, ANW17651.1, ispG, dxr, ANW18214.1, ispH, ANW18372.1, ANW18681.1, ispF, ispD, ispE, uppS1, ANW21290.1, ANW21291.1, geoA, ANW22128.1
Polyprenyl synthetase, and Polyprenol metabolic process: ANW16759.1, ispB, idi, ANW17651.1, ANW18214.1, ANW18372.1, ANW18681.1, uppS1, ANW21290.1, ANW21291.1, geoA, ANW22128.1
Polyprenyl synthetase: ANW16759.1, ispB, ANW17651.1, ANW18681.1, uppS1
Polyprenyl synthetase, conserved site, and Polyprenol metabolic process: idi, ANW18372.1, ANW21290.1, ANW21291.1, ANW22128.1
Isoprene biosynthesis: dxs, ispG, dxr, ispH, ispF, ispD, ispE
RNA polymerase: greA, rpoA, rpoC, rpoB, rpoZ
Mixed, incl. Terpenoid biosynthetic process, and CDP-diacylglycerol-glycerol-3-phosphate 3-phosphatidyltransferase activity: ANW17222.1, ANW17223.1, hopA, hopB, hopC, hopD, hopE, ANW17229.1, ANW17230.1, ANW17231.1, ANW17232.1, ANW17233.1, ANW17234.1, ANW17236.1, ANW18857.1
Mixed, incl. CDP-diacylglycerol-glycerol-3-phosphate 3-phosphatidyltransferase activity, and ABC-2 type transporter: ANW17229.1, ANW17230.1, ANW17231.1, ANW17232.1, ANW17233.1, ANW17234.1, ANW18857.1
Mixed, incl. Carotenoid biosynthetic process, and Geranylgeranyl diphosphate metabolic process: ANW17222.1, ANW17223.1, hopA, hopB, hopC, hopD, hopE
Mixed, incl. Glycerolipid metabolism, and Sulfate reduction: ANW21756.1, ANW21794.1, ANW21793.1, ANW17484.1, ANW17485.1, ANW17904.1, ANW18058.1, ANW18059.1, ANW18060.1, ANW18061.1, ANW18062.1, ANW18063.1, ANW18064.1, ANW18065.1, ANW18066.1, ANW18067.1, ANW18069.1, ANW19501.1, ANW19587.1, ANW19588.1, ANW19589.1, ANW19590.1, ANW19591.1, ANW19593.1, ANW19594.1, ANW19595.1, ANW19596.1, ANW21964.1, ANW21288.1, ANW21453.1
Mixed, incl. Sulfate reduction, and Mismatch repair: ANW19501.1, ANW19587.1, ANW19588.1, ANW19589.1, ANW19590.1, ANW19591.1, ANW19593.1, ANW19594.1, ANW19595.1, ANW19596.1, ANW21964.1
Mixed, incl. Mismatch repair, and Phosphoadenosine phosphosulphate reductase: ANW19589.1, ANW19590.1, ANW19591.1, ANW19593.1, ANW19594.1, ANW19595.1
Mixed, incl. UDP-glucose 4-epimerase activity, and Coenzyme PQQ synthesis protein E-like: ANW18058.1, ANW18059.1, ANW18060.1, ANW18061.1, ANW18062.1, ANW18063.1, ANW18064.1, ANW18065.1, ANW18066.1, ANW18067.1, ANW18069.1
Mixed, incl. UDP-glucose 4-epimerase activity, and Coenzyme PQQ synthesis protein E-like: ANW18058.1, ANW18059.1, ANW18060.1, ANW18061.1, ANW18062.1, ANW18063.1
Mixed, incl. Type I phosphodiesterase/nucleotide pyrophosphatase/phosphate transferase, and Acid phosphatase homologues: ANW18064.1, ANW18065.1, ANW18066.1, ANW18067.1, ANW18069.1
Mostly uncharacterized, incl. DPM1-like, and Ceramide glucosyltransferase: ANW16879.1, ANW16880.1, ANW16881.1, ANW16882.1, ANW18670.1, ANW18671.1, ANW19373.1, ANW19374.1, ANW21164.1, ANW21165.1, ANW21495.1, ANW21496.1, ANW21497.1, lnt-2, ANW21499.1
Mixed, incl. DPM1-like, and Ceramide glucosyltransferase: ANW21164.1, ANW21165.1, ANW21495.1, ANW21496.1, ANW21497.1, lnt-2, ANW21499.1
Mixed, incl. Mechanosensitive ion channel MscS, and CdaR, GGDEF-like domain: ANW16879.1, ANW16880.1, ANW16881.1, ANW16882.1, ANW18670.1, ANW18671.1
